Type II secretion/Type IV pili in Arcticibacterium luteifluviistationis SM1504T

Genome GCF_003258705.1 (Bacteroidota); 2 of 27 orthologous groups present.

- PilF, Type IV pilus assembly pilotin PilF, contains TPR repeats (COG3063): DJ013_RS01220 (WP_162627998.1, 343 aa), DJ013_RS11185 (WP_162628144.1, 645 aa), DJ013_RS14655 (WP_204356509.1, 306 aa)
- PilJ, PilJ domain of type IV pilus chemoreceptor PilJ (COG6004): DJ013_RS11645 (WP_111371985.1, 271 aa), DJ013_RS15735 (WP_111372906.1, 477 aa)
Not found in this genome: EpsS (COG6003), FimT (COG4970), GspC (COG3031), GspD (COG1450), GspE (COG2804), GspF (COG1459), GspL (COG4972), GspM (COG3166), GspN (COG6001), GspO (COG1989), GspO (COG2165), GspS (COG6002), ComE (COG4796), PulJ (COG4795), PilO (COG3167), FimV (COG3170), PilA (COG4969), PilE (COG4968), PilT (COG2805), PilV (COG4967), PilW (COG4966), PilX (COG4726), PilY1 (COG3419), PilX2 (COG6006), PilY2 (COG6005)
